Glycolate biosynthesis in Zophobihabitans entericus

Class: Organic acid metabolism. Proteins placed by automatic annotation (unreviewed entries).

Sub-pathway: glycolate from 2-phosphoglycolate
Step 1 of 1: phosphoglycolate phosphatase (EC 3.1.3.18). Genes: IPMB12_02240 (A0A6G9I9U4)
  2-phosphoglycolate + H2O = glycolate + phosphate [RHEA:14369]
